Aminoacyl-tRNA biosynthesis - Acetobacter tropicalis
KEGG pathway ato00970
Organism: Acetobacter tropicalis (Prokaryotes > Bacteria > Alphaproteobacteria > Acetobacter)
Projected from a reference pathway through KEGG orthologs, so not all of it need apply to this organism.
Class: Genetic Information Processing > Translation

## Reactions
L-Asparaginyl-tRNA(Asn) => L-Aspartyl-tRNA(Asn). L-Asparaginyl-tRNA(Asn) + L-Glutamate + Orthophosphate + ADP <=> L-Aspartyl-tRNA(Asn) + L-Glutamine + ATP + H2O (R04212, EC 6.3.5.6). Catalysed by aspartyl-tRNA(Asn)/glutamyl-tRNA(Gln) amidotransferase subunit A: CIW82_06450, CIW82_13765.
Glutaminyl-tRNA => L-Glutamyl-tRNA(Gln). Glutaminyl-tRNA + L-Glutamate + Orthophosphate + ADP <=> L-Glutamyl-tRNA(Gln) + L-Glutamine + ATP + H2O (R03905, EC 6.3.5.7). Catalysed by aspartyl-tRNA(Asn)/glutamyl-tRNA(Gln) amidotransferase subunit A: CIW82_06450, CIW82_13765.
L-Glutamate => L-Glutamyl-tRNA(Glu). tRNA(Glu) + L-Glutamate + ATP <=> L-Glutamyl-tRNA(Glu) + Diphosphate + AMP (R05578, EC 6.1.1.17). Catalysed by glutamyl-tRNA synthetase: CIW82_09185, CIW82_10610.

## Other genes on the map
CIW82_01130: tRNA-Ala [K14218]
CIW82_01990: tRNA-Ala [K14218]
CIW82_03380: tRNA-Ala [K14218]
CIW82_04105: tRNA-Ala [K14218]
CIW82_08360: tRNA-Ala [K14218]
CIW82_14380: tRNA-Ala [K14218]
CIW82_15810: tRNA-Ala [K14218]
CIW82_08015: tRNA-Arg [K14219]
CIW82_10375: tRNA-Arg [K14219]
CIW82_17780: tRNA-Arg [K14219]
CIW82_08965: tRNA-Asn [K14220]
CIW82_01525: tRNA-Asp [K14221]
CIW82_13120: tRNA-Cys [K14222]
CIW82_03800: tRNA-Gln [K14223]
CIW82_13225: tRNA-Gln [K14223]
CIW82_14560: tRNA-Gln [K14223]
CIW82_05650: tRNA-Glu [K14224]
CIW82_18015: tRNA-Glu [K14224]
CIW82_03865: tRNA-Gly [K14225]
CIW82_04910: tRNA-Gly [K14225]
CIW82_16820: tRNA-Gly [K14225]
CIW82_17265: tRNA-His [K14226]
CIW82_01135: tRNA-Ile [K14227]
CIW82_01995: tRNA-Ile [K14227]
CIW82_03385: tRNA-Ile [K14227]
CIW82_14385: tRNA-Ile [K14227]
CIW82_15815: tRNA-Ile [K14227]
CIW82_01685: tRNA-Leu [K14228]
CIW82_04330: tRNA-Leu [K14228]
CIW82_08725: tRNA-Leu [K14228]
CIW82_12450: tRNA-Leu [K14228]
CIW82_16040: tRNA-Leu [K14228]
CIW82_04015: tRNA-Lys [K14229]
CIW82_06300: tRNA-Lys [K14229]
CIW82_01115: tRNA-Met [K14230]
CIW82_01505: tRNA-Met [K14230]
CIW82_01975: tRNA-Met [K14230]
CIW82_03365: tRNA-Met [K14230]
CIW82_12555: tRNA-Met [K14230]
CIW82_14365: tRNA-Met [K14230]
CIW82_15795: tRNA-Met [K14230]
CIW82_08625: tRNA-Phe [K14231]
CIW82_04065: tRNA-Pro [K14232]
CIW82_10365: tRNA-Pro [K14232]
CIW82_16295: tRNA-Pro [K14232]
CIW82_02320: tRNA-Ser [K14233]
CIW82_05760: tRNA-Ser [K14233]
CIW82_09390: tRNA-Ser [K14233]
CIW82_10035: tRNA-Ser [K14233]
CIW82_03495: tRNA-Thr [K14234]
CIW82_03615: tRNA-Thr [K14234]
CIW82_06160: tRNA-Thr [K14234]
CIW82_04905: tRNA-Trp [K14235]
CIW82_10915: tRNA-Tyr [K14236]
CIW82_02365: tRNA-Val [K14237]
CIW82_13220: tRNA-Val [K14237]
CIW82_16010: tRNA-Val [K14237]
CIW82_02330: Asp-tRNA(Asn)/Glu-tRNA(Gln) amidotransferase GatCAB subunit
CIW82_02325: Asp-tRNA(Asn)/Glu-tRNA(Gln) amidotransferase GatCAB subunit
CIW82_02335: Asp-tRNA(Asn)/Glu-tRNA(Gln) amidotransferase GatCAB subunit
